A KEGG organism pathway
Organism: Niallia tiangongensis (Prokaryotes > Bacteria > Bacilli > Niallia)
The steps and any description are KEGG's general ones. This genome's genes are matched to them by orthology.

## Reactions
* Penicillin => Penicilloic acid. Penicillin + H2O <=> Penicilloic acid (R06363, EC 3.5.2.6). Catalysed by beta-lactamase class A: bla (AB3U99_13665).

Name of this pathway: Penicillin and cephalosporin biosynthesis - Niallia tiangongensis
KEGG pathway ntgc00311
Class: Metabolism > Biosynthesis of other secondary metabolites

Penicillins (Penams) and cephalosporins (cephems) are beta-lactam antibiotics containing 6-aminopenicillanate (6-APA) and 7-aminocephalosporanate (7-ACA) nuclei, respectively. 6-APA and 7-ACA are key intermediates for a variety of semisynthetic penicillin and cephalosporin derivatives. Penicillins are produced only by fungi, while cephalosporins (including cephamycins) are produced by fungi and bacteria. Both antibiotics are synthesized from L-2-aminoadipate, L-cysteine and L-valine through a common pathway. It starts with the condensation of these three amino acids by the non-ribosomal peptide synthetase to form the tripeptide delta-(L-2-aminoadipyl)-L-cysteinyl-D-valine (ACV). The linear ACV tripeptide is then converted to bicyclic isopenicillin N by isopenicillin N synthase, in which the beta-lactam ring is formed. Isopenicillin N is the branch point of penicillin and cephalosporin pathways.
